methyl indole-3-acetate interconversion

Organism: Cucumis sativus
Source: CucumberCyc enzyme list, placed on PMN pathways by enzyme name (computationally predicted pathway/genome database)

Identifier: PWY-6303
Synonyms: MeIAA interconversion; Methyl IAA biosynthesis
Pathway class: Auxin Biosynthesis; Metabolite Interconversion
Linked pathways: (indol-3-yl)acetate -> indole-3-acetate biosynthesis II
Evidence in the reference record: experimental
References: PMID 16169896, 18467465

Summary (from the reference record of this pathway):
Indole-3-acetic acid (IAA) is an abundant form of the potent phytohormone auxin. It affects many aspects of plant growth and development and also participates in responses to biotic and abiotic stimuli [PMID 15749753, 18541211]. IAA can be conjugated to a number of small molecules, including sugars and amino acids and it can be modified with additional functional groups, including a methyl group. All of these additions, including methylation, can affect the biological activity and biochemical properties of this important hormone [PMID 15749753]. The biological relevance of methyl IAA (MeIAA) is still under investigation. The addition of a methyl group to IAA converts it from an acid to a nonpolar compound and should enable it to cross membranes more easily. [PMID 18467465]. Some experiments suggest that MeIAA is an inactive form of IAA [PMID 18467465]. On the other hand, several studies have shown that the exogenous application of MeIAA can cause auxin-like phenotypic changes in plants, and, in some cases, the phenotypes are even stronger than when IAA is applied directly [PMID 16169896, 17926040]. Therefore, if MeIAA is inactive, this suggests that plants must have adequate levels of MeIAA methylesterase activity to convert exogenously applied MeIAA to IAA. Endogenous MeIAA, like methyl salicylate [PMID 17916738], may be a transport form of the hormone that is moved from its site of production to a site of auxin activity and then transformed into active IAA by methylesterases [PMID 18467465]. MeIAA is difficult to detect in plants [PMID 16169896, 18467465], and this compound only accumulates at very low levels in Arabidopsis [PMID 18367217] however it has been observed in a number of plant species (catalogued in KNApSAcK). In addition, the phenotypic effects caused by changes the levels of IAMT or MES activity in plants argue that this pathway is important for normal plant growth and development [PMID 16169896, 18467465]. Additional work will be needed to clarify the biological role of MeIAA and to identify the taxonomic distribution of this pathway that can reversibly methylate an important regulator of plant growth, development, and environmental response. Please note: Neither MeIAA nor MeIAA methylesterase activity have been experimentally verified in Populus trichocarpa or Picea glauca even though both have active IAA methyltransferases [PMID 17499822, 19369216]. However, it seems likely that the back reaction occurs. Notably, Populus trichocarpa and other Picea species do have predicted proteins with high similarity to the MeIAA methylesterase from Arabidopsis.

Reactions in order:
1. S-adenosyl-L-methionine + (indol-3-yl)acetate => methyl (indol-3-yl)acetate + S-adenosyl-L-homocysteine (EC 2.1.1.278; RXN-9825)
   enzyme: indole-3-acetate carboxyl methyltransferase, encoded by Cucsa.056520
   follows step 2
2. methyl (indol-3-yl)acetate + H2O => H+ + (indol-3-yl)acetate + methanol (EC 3.1.1.1; RXN-10711)
   no enzyme is linked to this step in the database

Genes (1): Cucsa.056520
